A KEGG organism pathway
Organism: Clostridium drakei (Prokaryotes > Bacteria > Clostridia > Clostridium)
The steps and any description are KEGG's general ones. This genome's genes are matched to them by orthology.

Reactions
* L-Aspartate => 4-Phospho-L-aspartate. ATP + L-Aspartate <=> ADP + 4-Phospho-L-aspartate (R00480, EC 2.7.2.4). Catalysed by aspartate kinase: B9W14_05700, B9W14_10830.
* Pyruvate + L-Aspartate 4-semialdehyde => (2S,4S)-4-Hydroxy-2,3,4,5-tetrahydrodipicolinate. L-Aspartate 4-semialdehyde + Pyruvate <=> (2S,4S)-4-Hydroxy-2,3,4,5-tetrahydrodipicolinate + H2O (R10147, EC 4.3.3.7). Catalysed by 4-hydroxy-tetrahydrodipicolinate synthase: B9W14_22790, B9W14_10840, B9W14_21185, B9W14_16585, B9W14_16610.
* (2S,4S)-4-Hydroxy-2,3,4,5-tetrahydrodipicolinate => 2,3,4,5-Tetrahydrodipicolinate. 2,3,4,5-Tetrahydrodipicolinate + NAD+ + H2O <=> (2S,4S)-4-Hydroxy-2,3,4,5-tetrahydrodipicolinate + NADH + H+ (R04198, EC 1.17.1.8). Catalysed by 4-hydroxy-tetrahydrodipicolinate reductase: B9W14_10690, B9W14_19625, B9W14_10845, B9W14_21190.
* (2S,4S)-4-Hydroxy-2,3,4,5-tetrahydrodipicolinate => 2,3,4,5-Tetrahydrodipicolinate. 2,3,4,5-Tetrahydrodipicolinate + NADP+ + H2O <=> (2S,4S)-4-Hydroxy-2,3,4,5-tetrahydrodipicolinate + NADPH + H+ (R04199, EC 1.17.1.8). Catalysed by 4-hydroxy-tetrahydrodipicolinate reductase: B9W14_10690, B9W14_19625, B9W14_10845, B9W14_21190.
* (S)-4-Hydroxymandelate => 4-Hydroxyphenylglyoxylate. (S)-4-Hydroxymandelate + Oxygen <=> 4-Hydroxyphenylglyoxylate + Hydrogen peroxide (R06633, EC 1.1.3.46). Catalysed by 4-hydroxymandelate oxidase: B9W14_21015.

Other genes on the map
* B9W14_10835: aspartate-semialdehyde dehydrogenase [K00133; EC 1.2.1.11]
* B9W14_21180: aspartate-semialdehyde dehydrogenase [K00133; EC 1.2.1.11]

Name of this pathway: Monobactam biosynthesis - Clostridium drakei
KEGG pathway cdrk00261
Class: Metabolism > Biosynthesis of other secondary metabolites
